DTMP biosynthesis via salvage pathway in Thalassotalea piscium

Class: Pyrimidine metabolism. Proteins placed by automatic annotation (unreviewed entries).

Sub-pathway: dTMP from thymine
Step 1 of 2: thymidine phosphorylase (EC 2.4.2.4); pyrimidine-nucleoside phosphorylase (EC 2.4.2.2). Genes: deoA (HNQ55_000897, A0A7X0NFD0), deoA (HNQ55_001806, A0A7X0TTM5)
  thymidine + phosphate = 2-deoxy-alpha-D-ribose 1-phosphate + thymine [RHEA:16037]
